A KEGG organism pathway
Organism: Thiobacillus denitrificans (Prokaryotes > Bacteria > Betaproteobacteria > Thiobacillus)
Projected from a reference pathway through KEGG orthologs, so not all of it need apply to this organism.

## Reactions
  L-Tyrosine <=> 3-(4-Hydroxyphenyl)pyruvate. L-Tyrosine + 2-Oxoglutarate <=> 3-(4-Hydroxyphenyl)pyruvate + L-Glutamate (R00734, EC 2.6.1.1, 2.6.1.9). Catalysed by aspartate aminotransferase: Tbd_1569; histidinol-phosphate aminotransferase: Tbd_0952, Tbd_1712.
  2,4-Dihydroxyhept-2-enedioate => Succinate semialdehyde. Succinate semialdehyde + Pyruvate <=> 2,4-Dihydroxyhept-2-enedioate (R01647, EC 4.1.2.52). Catalysed by 4-hydroxy-2-oxoheptanedioate aldolase: Tbd_0716.

Name of this pathway: Tyrosine metabolism - Thiobacillus denitrificans
KEGG pathway tbd00350
Class: Metabolism > Amino acid metabolism
